# Phenylalanine metabolism - Komagataella phaffii
KEGG pathway ppa00360
Organism: Komagataella phaffii (Eukaryotes > Fungi > Ascomycetes > Pichiomycetes)
Genes are placed on KEGG's reference pathway by orthology. The organism may not use every step.
Class: Metabolism > Amino acid metabolism

Reactions:
* Phenylacetic acid => 2-Hydroxyphenylacetate. Phenylacetic acid + [Reduced NADPH---hemoprotein reductase] + Oxygen <=> 2-Hydroxyphenylacetate + [Oxidized NADPH---hemoprotein reductase] + H2O (R05487, EC 1.14.14.54). Catalysed by phenylacetate 2-hydroxylase: PAS_chr3_0864.
* Phenylpyruvate <=> L-Phenylalanine. L-Phenylalanine + 2-Oxoglutarate <=> Phenylpyruvate + L-Glutamate (R00694, EC 2.6.1.1, 2.6.1.5, 2.6.1.57, 2.6.1.9). Catalysed by histidinol-phosphate aminotransferase: PAS_chr2-1_0684; aromatic amino acid aminotransferase I / 2-aminoadipate transaminase: PAS_chr1-4_0608; aromatic amino acid aminotransferase II: PAS_chr1-3_0154, PAS_chr4_0147; aspartate aminotransferase, cytoplasmic: PAS_chr4_0974; aspartate aminotransferase, mitochondrial: Cytosolic aspartate aminotransferase (PAS_chr1-1_0200).
* Phenylpyruvate => 2-Hydroxyphenylacetate. Phenylpyruvate + Oxygen <=> 2-Hydroxyphenylacetate + CO2 (R01372, EC 1.13.11.27). Catalysed by 4-hydroxyphenylpyruvate dioxygenase: PAS_chr4_0335.
* Phenylpyruvate => Phenylacetaldehyde. Phenylpyruvate <=> Phenylacetaldehyde + CO2 (R01377, EC 4.1.1.-). Catalysed by phenylpyruvate decarboxylase: PAS_chr3_0095, PAS_chr4_0314.
* 2-Phenylacetamide => Phenylacetic acid. 2-Phenylacetamide + H2O <=> Phenylacetic acid + Ammonia (R02540, EC 3.5.1.4). Catalysed by amidase: PAS_chr3_0283.
* L-Phenylalanine <=> Phenylpyruvate. L-Phenylalanine + Pyruvate <=> Phenylpyruvate + L-Alanine (R00692, EC 2.6.1.58). Catalysed by aromatic amino acid aminotransferase II: PAS_chr1-3_0154, PAS_chr4_0147.
* Phenethylamine <=> Phenylacetaldehyde. Phenethylamine + Oxygen + H2O <=> Phenylacetaldehyde + Ammonia + Hydrogen peroxide (R02613, EC 1.4.3.21). Catalysed by primary-amine oxidase: PAS_chr1-4_0441, PAS_chr2-1_0307, PAS_chr4_0621.
